Organism: Mus musculus (translated from human by orthology)
Evidence: text mining, prediction, high-throughput screens or automatic expansion of pathway diagrams; not curated as such by hand

Text-mined or predicted regulation:
- Transcription factors without a cited paper, each regulates transcription of [this gene product]: Cebpa, E2f4, Ets1, Hnf4a, Stat1 [PAZAR, DoRothEA confidence D]; Max [ENCODE-proximal]

Target: Rpl21
Identifier: O09167
Protein name: Large ribosomal subunit protein eL21